Organism: Sphingomonas sinipercae. Proteins placed by automatic annotation (unreviewed entries).

Member: UDP-N-acetylglucosamine diphosphorylase (EC 2.7.7.23); glucosamine-1-phosphate N-acetyltransferase (EC 2.3.1.157). Genes: glmU (G7078_05695, A0A6G7ZMX6)
  N-acetyl-alpha-D-glucosamine 1-phosphate + UTP + H(+) = UDP-N-acetyl-alpha-D-glucosamine + diphosphate [RHEA:13509]
  alpha-D-glucosamine 1-phosphate + acetyl-CoA = N-acetyl-alpha-D-glucosamine 1-phosphate + CoA + H(+) [RHEA:13725]

Pathway: LPS lipid A biosynthesis (bacterial outer membrane biogenesis) in Sphingomonas sinipercae.
